Metabolic network rhea_NEUCR of Neurospora crassa (strain ATCC 24698 / 74-OR23-1A / CBS 708.71 / DSM 1257 / FGSC 987): one group of reactions.

- triacylglycerol lipase: a fatty acid + a diacylglycerol <=> a triacylglycerol + H2O [generic compartment 1]. Genes: NCU06436
- lysophospholipase: a 1-acyl-sn-glycero-3-phosphocholine + H2O <=> a fatty acid + sn-glycerol 3-phosphocholine [generic compartment 1]. Genes: NCU08276 or lpl
- palmitoyl-protein hydrolase: L-cysteinyl-[protein] + hexadecanoate <=> S-hexadecanoyl-L-cysteinyl-[protein] + H2O [generic compartment 1]. Genes: NCU02027
- protein-serine/threonine phosphatase: O-phospho-L-seryl-[protein] + H2O <=> L-seryl-[protein] + phosphate [generic compartment 1]. Genes: pph-3 or pph-1 or NCU03804 or NCU03114
- protein-serine/threonine phosphatase: L-threonyl-[protein] + phosphate <=> O-phospho-L-threonyl-[protein] + H2O [generic compartment 1]. Genes: pph-3 or pph-1 or NCU03804 or NCU03114
- protein phosphatase methylesterase-1: [phosphatase 2A protein]-C-terminal L-leucine + methanol <=> [phosphatase 2A protein]-C-terminal L-leucine methyl ester + H2O [generic compartment 1]. Genes: NCU00954
- IMP-specific 5'-nucleotidase: IMP + H2O <=> inosine + phosphate [generic compartment 1]. Genes: NCU01945
- acetyl-CoA hydrolase: acetyl-CoA + H2O <=> CoA + H(+) + acetate [generic compartment 1]. Genes: acu-8
- multiple inositol-polyphosphate phosphatase: 1D-myo-inositol 1,2-bisphosphate + H2O <=> 1D-myo-inositol 2-phosphate + phosphate [generic compartment 1]. Genes: pht-1
- 3-phytase: 1D-myo-inositol hexakisphosphate + H2O <=> 1D-myo-inositol 1,2,4,5,6-pentakisphosphate + phosphate [generic compartment 1]. Genes: pht-1
- multiple inositol-polyphosphate phosphatase: 1D-myo-inositol 1,2,5,6-tetrakisphosphate + phosphate <=> 1D-myo-inositol 1,2,4,5,6-pentakisphosphate + H2O [generic compartment 1]. Genes: pht-1
- multiple inositol-polyphosphate phosphatase: 1D-myo-inositol 1,2,5,6-tetrakisphosphate + H2O <=> 1D-myo-inositol 1,2,6-trisphosphate + phosphate [generic compartment 1]. Genes: pht-1
- multiple inositol-polyphosphate phosphatase: 1D-myo-inositol 1,2-bisphosphate + phosphate <=> 1D-myo-inositol 1,2,6-trisphosphate + H2O [generic compartment 1]. Genes: pht-1
- acireductone synthase: 1,2-dihydroxy-5-(methylsulfanyl)pent-1-en-3-one + phosphate <=> 5-methylsulfanyl-2,3-dioxopentyl phosphate + H2O [generic compartment 1]. Genes: NCU06228
- 3-hydroxyisobutyryl-CoA hydrolase: CoA + 3-hydroxy-2-methylpropanoate + H(+) <=> 3-hydroxy-2-methylpropanoyl-CoA + H2O [generic compartment 1]. Genes: NCU03777
- 2',3'-cyclic-nucleotide 3'-phosphodiesterase: a nucleoside 2',3'-cyclic phosphate + H2O <=> a nucleoside 2'-phosphate [generic compartment 1]. Genes: NCU05539
- (4-O-methyl)-D-glucuronate--lignin esterase: a 4-O-methyl-alpha-D-glucuronosyl ester derivative + H2O <=> 4-O-methyl-alpha-D-glucuronate derivative + an alcohol [generic compartment 1]. Genes: NCU09445

Group: Hydrolases: acting on ester bonds (EC 3.1)
